Organism: Strongylocentrotus purpuratus. Proteins placed by automatic annotation (unreviewed entries).

Member: protein xylosyltransferase (EC 2.4.2.26). Genes: LOC585774 (A0A7M7NRU5), LOC105445013 (A0A7M7NU99)
  L-seryl-[protein] + UDP-alpha-D-xylose = 3-O-(beta-D-xylosyl)-L-seryl-[protein] + UDP + H(+) [RHEA:50192]
Other members. Genes: LOC580650 (A0A7M7NF53)

Pathway: heparan sulfate biosynthesis (glycan metabolism) in Strongylocentrotus purpuratus.
